Pathway: Histidine metabolism - Acidiferrobacter thiooxydans
KEGG pathway aty00340
Organism: Acidiferrobacter thiooxydans (Prokaryotes > Bacteria > other Gammaproteobacteria > Acidiferrobacter)
The steps and any description are KEGG's general ones. This genome's genes are matched to them by orthology.
Only part of this genome's gene assignments is listed here.
Class: Metabolism > Amino acid metabolism

[Histidine biosynthesis, PRPP => histidine (module M00026, complete in this genome)]
1. 5-Phospho-alpha-D-ribose 1-diphosphate <=> 1-(5-Phospho-D-ribosyl)-ATP. 1-(5-Phospho-D-ribosyl)-ATP + Diphosphate <=> ATP + 5-Phospho-alpha-D-ribose 1-diphosphate (R01071, EC 2.4.2.17). Catalysed by ATP phosphoribosyltransferase: hisG (A9R16_013175); ATP phosphoribosyltransferase regulatory subunit: A9R16_009130.
2. 1-(5-Phospho-D-ribosyl)-ATP => Phosphoribosyl-AMP. 1-(5-Phospho-D-ribosyl)-ATP + H2O <=> Phosphoribosyl-AMP + Diphosphate (R04035, EC 3.6.1.31). Catalysed by phosphoribosyl-ATP pyrophosphohydrolase: A9R16_013135.
3. Phosphoribosyl-AMP => 5-(5-Phospho-D-ribosylaminoformimino)-1-(5-phosphoribosyl)-imidazole-4-carboxamide. Phosphoribosyl-AMP + H2O <=> 5-(5-Phospho-D-ribosylaminoformimino)-1-(5-phosphoribosyl)-imidazole-4-carboxamide (R04037, EC 3.5.4.19). Catalysed by phosphoribosyl-AMP cyclohydrolase: hisI (A9R16_013140).
4. 5-(5-Phospho-D-ribosylaminoformimino)-1-(5-phosphoribosyl)-imidazole-4-carboxamide <=> N-(5'-Phospho-D-1'-ribulosylformimino)-5-amino-1-(5''-phospho-D-ribosyl)-4-imidazolecarboxamide (R04640, EC 5.3.1.16). Catalysed by phosphoribosylformimino-5-aminoimidazole carboxamide ribotide isomerase: hisA (A9R16_013150).
5. N-(5'-Phospho-D-1'-ribulosylformimino)-5-amino-1-(5''-phospho-D-ribosyl)-4-imidazolecarboxamide => D-erythro-1-(Imidazol-4-yl)glycerol 3-phosphate. N-(5'-Phospho-D-1'-ribulosylformimino)-5-amino-1-(5''-phospho-D-ribosyl)-4-imidazolecarboxamide + L-Glutamine <=> D-erythro-1-(Imidazol-4-yl)glycerol 3-phosphate + 1-(5'-Phosphoribosyl)-5-amino-4-imidazolecarboxamide + L-Glutamate (R04558, EC 4.3.2.10). Catalysed by imidazole glycerol-phosphate synthase subunit HisF: hisF (A9R16_013145); imidazole glycerol-phosphate synthase subunit HisH: hisH (A9R16_013155).
6. D-erythro-1-(Imidazol-4-yl)glycerol 3-phosphate => 3-(Imidazol-4-yl)-2-oxopropyl phosphate. D-erythro-1-(Imidazol-4-yl)glycerol 3-phosphate <=> 3-(Imidazol-4-yl)-2-oxopropyl phosphate + H2O (R03457, EC 4.2.1.19). Catalysed by imidazoleglycerol-phosphate dehydratase: hisB (A9R16_013160).
7. 3-(Imidazol-4-yl)-2-oxopropyl phosphate <=> L-Histidinol phosphate. L-Histidinol phosphate + 2-Oxoglutarate <=> 3-(Imidazol-4-yl)-2-oxopropyl phosphate + L-Glutamate (R03243, EC 2.6.1.9). Catalysed by histidinol-phosphate aminotransferase: hisC (A9R16_004725), A9R16_013165.
8. L-Histidinol phosphate => L-Histidinol. L-Histidinol phosphate + H2O <=> L-Histidinol + Orthophosphate (R03013, EC 3.1.3.15). Catalysed by histidinol-phosphatase: A9R16_012350; histidinol-phosphatase: A9R16_009915.
9. L-Histidinol => L-Histidinal. L-Histidinol + NAD+ <=> L-Histidinal + NADH + H+ (R03012, EC 1.1.1.23). Catalysed by histidinol dehydrogenase: hisD (A9R16_013170).
10. L-Histidinal => L-Histidine. L-Histidinal + H2O + NAD+ <=> L-Histidine + NADH + H+ (R01163, EC 1.1.1.23). Catalysed by histidinol dehydrogenase: hisD.

[Further reactions]
L-Glutamate + L-Cysteine => gamma-L-Glutamyl-L-cysteine. ATP + L-Glutamate + L-Cysteine <=> ADP + Orthophosphate + gamma-L-Glutamyl-L-cysteine (R00894, EC 6.3.2.2). Catalysed by glutamate---cysteine ligase: gshA (A9R16_002360).
L-Histidine => Hercynine. L-Histidine + 3 S-Adenosyl-L-methionine + H+ <=> Hercynine + 3 S-Adenosyl-L-homocysteine (R01169, EC 2.1.1.44). Catalysed by L-histidine Nalpha-methyltransferase: egtD (A9R16_009445).

[Modules complete in this genome]
Histidine biosynthesis, PRPP => histidine (M00026)
